DTTP biosynthesis in Sphingorhabdus wooponensis

Class: Pyrimidine metabolism. Proteins placed by automatic annotation (unreviewed entries).

Member: thymidylate synthase (EC 2.1.1.45). Genes: thyA (D7D48_05220, A0A3R8Q9N3)
  dUMP + (6R)-5,10-methylene-5,6,7,8-tetrahydrofolate = 7,8-dihydrofolate + dTMP [RHEA:12104]
